Dimethylallyl diphosphate biosynthesis in Helicobacter acinonychis str. Sheeba

Class: Isoprenoid biosynthesis. Proteins placed by automatic annotation (unreviewed entries).

Sub-pathway: dimethylallyl diphosphate from (2E)-4-hydroxy-3-methylbutenyl diphosphate
Step 1 of 1: 4-hydroxy-3-methylbut-2-enyl diphosphate reductase (EC 1.17.7.4). Genes: lytB (Hac_0458, Q17YI7)
  isopentenyl diphosphate + 2 oxidized [2Fe-2S]-[ferredoxin] + H2O = (2E)-4-hydroxy-3-methylbut-2-enyl diphosphate + 2 reduced [2Fe-2S]-[ferredoxin] + 2 H(+) [RHEA:24488]
  dimethylallyl diphosphate + 2 oxidized [2Fe-2S]-[ferredoxin] + H2O = (2E)-4-hydroxy-3-methylbut-2-enyl diphosphate + 2 reduced [2Fe-2S]-[ferredoxin] + 2 H(+) [RHEA:24825]
